Organism: Frankia alni ACN14a, genome GCF_000058485.1 (Actinomycetota); 1 of 33 orthologous groups of one pathway present.

- RPL40A, Ribosomal protein L40E (COG1552): FRAAL_RS09915 (WP_009739506.1, 181 aa)
Not found in this genome: Rpl7Ae (COG1358), RPP1A (COG2058), RPL13 (COG4352), RPL14A (COG2163), RPL15A (COG1632), RPL18A (COG1727), RPL19A (COG2147), RPL20A (COG2157), RPL21A (COG2139), RPL24A (COG2075), RPL30E (COG1911), RPL31A (COG2097), Rpl32e (COG1717), RPL34A (COG2174), Rpl35A (COG2451), RPL43A (COG1997), RPL37A (COG2126), RPL39 (COG2167), RPL42A (COG1631), RPS3A (COG1890), RPS4A (COG1471), RPS6A (COG2125), RPS8A (COG2007), RPS17A (COG1383), RPS19A (COG2238), RPS24A (COG2004), RPS25 (COG4901), RPS26B (COG4830), RPS27ae (COG1998), RPS27A (COG2051), RPS28A (COG2053), RPS30 (COG4919)

Pathway or system: Archaeal ribosomal proteins.
